Organism: Lotus japonicus
Source: MapMan bin assignment (PLAZA 5.0)

Base-exchange pathway (1):
Lj5g0010985

MapMan bin: Lipid metabolism > glycerolipid biosynthesis > phosphatidylserine
Identifier: 5.2.6
Parent bin: Lipid metabolism > glycerolipid biosynthesis
Child terms with annotated genes: Lipid metabolism > glycerolipid biosynthesis > phosphatidylserine > base-exchange pathway (1)
